Organism: Utricularia gibba
Source: MapMan bin assignment (PLAZA 5.0)

Glycinebetaine biosynthesis (1):
unitig_60.g25414

MapMan bin: Secondary metabolism > betaines
Identifier: 9.3
Parent bin: Secondary metabolism
Child terms with annotated genes: Secondary metabolism > betaines > glycinebetaine biosynthesis (1)
